A KEGG organism pathway
Organism: Conexivisphaera calida (Prokaryotes > Archaea > Nitrososphaerota > Conexivisphaera)
Genes are placed on KEGG's reference pathway by orthology. The organism may not use every step.

Reactions
2-Amino-3-carboxymuconate semialdehyde => 2-Aminomuconate semialdehyde. 2-Amino-3-carboxymuconate semialdehyde <=> 2-Aminomuconate semialdehyde + CO2 (R04323, EC 4.1.1.45). Catalysed by aminocarboxymuconate-semialdehyde decarboxylase: NAS2_0845.
2-Oxoadipate => Glutaryl-CoA. 2-Oxoadipate + CoA + NAD+ <=> Glutaryl-CoA + CO2 + NADH + H+ (R01933, EC 1.2.1.-). Catalysed by dihydrolipoyl dehydrogenase: NAS2_0193.
Acetoacetyl-CoA => Acetyl-CoA. 2 Acetyl-CoA <=> CoA + Acetoacetyl-CoA (R00238, EC 2.3.1.9). Catalysed by acetyl-CoA C-acetyltransferase: NAS2_0411, NAS2_0527, NAS2_0765.

The pathway described above: Tryptophan metabolism - Conexivisphaera calida
KEGG pathway ccai00380
Class: Metabolism > Amino acid metabolism
